S-adenosyl-L-methionine biosynthesis in Acetobacter oeni

Class: Amino-acid biosynthesis. Proteins placed by automatic annotation (unreviewed entries).

Sub-pathway: S-adenosyl-L-methionine from L-methionine
Step 1 of 1: methionine adenosyltransferase (EC 2.5.1.6). Genes: metK2 (AOE01nite_13280, A0A511XJI9)
  L-methionine + ATP + H2O = S-adenosyl-L-methionine + phosphate + diphosphate [RHEA:21080]
